Organism: Amphibacillus marinus. Proteins placed by automatic annotation (unreviewed entries).

Member: glucose-6-phosphate isomerase (EC 5.3.1.9). Genes: pgi (SAMN04488134_111111, A0A1H8S1Z1)
  alpha-D-glucose 6-phosphate = beta-D-fructose 6-phosphate [RHEA:11816]
Member: triose-phosphate isomerase (EC 5.3.1.1). Genes: tpiA (SAMN04488134_10833, A0A1H8Q465)
  D-glyceraldehyde 3-phosphate = dihydroxyacetone phosphate [RHEA:18585]
Member: L-serine ammonia-lyase (EC 4.3.1.17). Genes: SAMN04488134_101463 (A0A1H8HXD2)
  L-serine = pyruvate + NH4(+) [RHEA:19169]

Pathway: gluconeogenesis (carbohydrate biosynthesis) in Amphibacillus marinus.
